Organism: Micromonas commoda
Source: MapMan bin assignment (PLAZA 5.0)

Genes assigned to this bin (2):
- MCO11G485
- MCO01G225

MapMan bin: Protein homeostasis > ubiquitin-proteasome system > ubiquitin-fold protein deconjugation > SUMO deconjugation > protease (ELS)
Identifier: 19.2.3.2.1
Parent bin: Protein homeostasis > ubiquitin-proteasome system > ubiquitin-fold protein deconjugation > SUMO deconjugation
